Chromatin organisation > post-translational histone modification > histone acetylation > NuA4 histone acetyltransferase complex
Erigeron canadensis, MapMan bin assignment (PLAZA 5.0)

Identifier: 12.3.1.1
Parent bin: Chromatin organisation > post-translational histone modification > histone acetylation
Child terms with annotated genes: Chromatin organisation > post-translational histone modification > histone acetylation > NuA4 histone acetyltransferase complex > Piccolo module (8); Chromatin organisation > post-translational histone modification > histone acetylation > NuA4 histone acetyltransferase complex > assembly platform (4); Chromatin organisation > post-translational histone modification > histone acetylation > NuA4 histone acetyltransferase complex > TINTIN module (4); Chromatin organisation > post-translational histone modification > histone acetylation > NuA4 histone acetyltransferase complex > helicase component RVB (2); Chromatin organisation > post-translational histone modification > histone acetylation > NuA4 histone acetyltransferase complex > module shared with NuA4/SWR1 complexes (4)

Chromatin organisation > post-translational histone modification > histone acetylation > NuA4 histone acetyltransferase complex > Piccolo module (8):
ECA228G0002 ECA234G0089 ECA236G2125 ECA240G4332 ECA246G0124 ECA247G3040 ECA248G1602 ECA285G0009

Chromatin organisation > post-translational histone modification > histone acetylation > NuA4 histone acetyltransferase complex > assembly platform (4):
- ECA236G2127
- ECA238G3174
- ECA247G3882
- ECA248G1308

Chromatin organisation > post-translational histone modification > histone acetylation > NuA4 histone acetyltransferase complex > TINTIN module (4):
ECA232G1505, ECA247G4141, ECA238G0306, ECA246G0948

Chromatin organisation > post-translational histone modification > histone acetylation > NuA4 histone acetyltransferase complex > helicase component RVB (2):
- ECA232G0678
- ECA236G0721

Chromatin organisation > post-translational histone modification > histone acetylation > NuA4 histone acetyltransferase complex > module shared with NuA4/SWR1 complexes (4):
ECA236G0429, ECA238G4783, ECA233G2875, ECA236G4399
